Lysine degradation in unclassified Roseburia (metagenomic species pangenome msp_1120)
Subsystem of Gut microbiome atlas model msp_1120, a genome-scale metabolic model of unclassified Roseburia (metagenomic species pangenome msp_1120). It holds 3 reactions.
The model file names no subsystems; reactions are grouped by the subsystem or pathway that their identifiers have in BiGG, VMH, KEGG or MetaCyc, so a group may be only a fragment of its pathway.

reaction | equation | compartment | EC | gene rule | PMID
L-Lysine carboxy-lyase | L-Lysine + H+ -> CO2 + Cadaverine | cytosol | 4.1.1.18 | - | -
4-Trimethylammoniobutanal:NAD+ 1-oxidoreductase | H2O + NAD + 4-Trimethylammoniobutanal -> NADH + 2 H+ + gamma-butyrobetaine | cytosol | 1.2.1.3, 1.2.1.47 | - | -
5,10-Methylenetetrahydrofolate:glycine hydroxymethyltransferase | Glycine + 4-Trimethylammoniobutanal <-> 3-Hydroxy-N6,N6,N6-trimethyl-L-lysine | cytosol | 2.1.2.1, 4.1.2.- | - | -